# Nitrogen metabolism - Billgrantia antri
KEGG pathway hsv00910
Organism: Billgrantia antri (Prokaryotes > Bacteria > other Gammaproteobacteria > Billgrantia)
Projected from a reference pathway through KEGG orthologs, so not all of it need apply to this organism.
Class: Metabolism > Energy metabolism

Denitrification, nitrate => nitrogen (module M00529, complete in this genome):
1. Nitrate <=> Nitrite. Nitrite + Acceptor + H2O <=> Nitrate + Reduced acceptor (R00798, EC 1.7.99.-). Catalysed by nitrate reductase / nitrite oxidoreductase, alpha subunit: HNO53_01085; nitrate reductase / nitrite oxidoreductase, beta subunit: narH (HNO53_01090); assimilatory nitrate reductase catalytic subunit: HNO53_06190; nitrate reductase gamma subunit: narI (HNO53_01100); nitrate reductase (cytochrome): napA (HNO53_19450); nitrate reductase (cytochrome), electron transfer subunit: HNO53_19445.
* Alternative to step 1: Nitrate => Nitrite. 2 Ferrocytochrome + Nitrate <=> 2 Ferricytochrome + Nitrite + H2O (R03071, EC 1.9.6.1). Catalysed by nitrate reductase (cytochrome): napA.
2. Nitrite => Nitric oxide. Nitric oxide + H2O + Ferricytochrome c <=> Nitrite + Ferrocytochrome c + H+ (R00783, EC 1.7.2.1). Catalysed by nitrite reductase (NO-forming) / hydroxylamine reductase: HNO53_00630. Alternatively: Nitric oxide + H2O + Oxidized azurin <=> Nitrite + Reduced azurin + H+ (R00785, EC 1.7.2.1). Catalysed by nitrite reductase (NO-forming) / hydroxylamine reductase: HNO53_00630.
3. Nitric oxide => Nitrous oxide. 2 Nitric oxide + 2 Ferrocytochrome c + 2 H+ <=> Nitrous oxide + 2 Ferricytochrome c + H2O (R00294, EC 1.7.2.5). Catalysed by nitric oxide reductase subunit C: HNO53_00980; nitric oxide reductase subunit B: HNO53_00985.
4. Nitrous oxide => Nitrogen. Nitrogen + 2 Ferricytochrome c + H2O <=> Nitrous oxide + 2 Ferrocytochrome c + 2 H+ (R02804, EC 1.7.2.4). Catalysed by nitrous-oxide reductase: HNO53_00680.

Dissimilatory nitrate reduction, nitrate => ammonia (module M00530, complete in this genome):
1. Nitrate => Nitrite. Reaction R00798 (HNO53_01085, narH, HNO53_06190, narI, napA, HNO53_19445), as in step 1 of module M00529. Alternatively: Nitrate + Hydroquinone <=> Nitrite + Quinone + H2O (R09497, EC 1.7.5.1). Catalysed by nitrate reductase / nitrite oxidoreductase, alpha subunit: HNO53_01085; nitrate reductase / nitrite oxidoreductase, beta subunit: narH; nitrate reductase gamma subunit: narI. Alternatively: Reaction R03071 (napA), as in the alternative to step 1 of module M00529.
2. Nitrite => Ammonia. Ammonia + 3 NAD+ + 2 H2O <=> Nitrite + 3 NADH + 3 H+ (R00787, EC 1.7.1.15, 1.7.1.4). Catalysed by nitrite reductase (NADH) large subunit: nirB (HNO53_06170); nitrite reductase (NADH) small subunit: nirD (HNO53_06165); nitrite reductase [NAD(P)H] large subunit: HNO53_06175.

Further reactions:
* Nitrite => Ammonia. Ammonia + 3 NADP+ + 2 H2O <=> Nitrite + 3 NADPH + 3 H+ (R00789, EC 1.7.1.4). Catalysed by nitrite reductase [NAD(P)H] large subunit: HNO53_06175.
* Ammonia => L-Glutamine. ATP + L-Glutamate + Ammonia <=> ADP + Orthophosphate + L-Glutamine (R00253, EC 6.3.1.2). Catalysed by glutamine synthetase: glnA (HNO53_01630), HNO53_14040, HNO53_14075, HNO53_17070.
* L-Glutamate <=> Ammonia. L-Glutamate + NAD+ + H2O <=> 2-Oxoglutarate + Ammonia + NADH + H+ (R00243, EC 1.4.1.2). Catalysed by glutamate dehydrogenase: HNO53_07550.
* L-Glutamate <=> Ammonia. L-Glutamate + NADP+ + H2O <=> 2-Oxoglutarate + Ammonia + NADPH + H+ (R00248, EC 1.4.1.13, 1.4.1.4). Catalysed by glutamate dehydrogenase (NADP+): gdhA (HNO53_14780), HNO53_18155; glutamate synthase (NADPH) large chain: gltB (HNO53_02665); glutamate synthase (NADPH) small chain: HNO53_02670.
* L-Glutamine => L-Glutamate. 2 L-Glutamate + NADP+ <=> L-Glutamine + 2-Oxoglutarate + NADPH + H+ (R00114, EC 1.4.1.13). Catalysed by glutamate synthase (NADPH) large chain: gltB; glutamate synthase (NADPH) small chain: HNO53_02670.
* CO2 => HCO3-. HCO3- + H+ <=> CO2 + H2O (R10092, EC 4.2.1.1). Catalysed by carbonic anhydrase: can (HNO53_10180).
* Hydroxylamine => Ammonia. Ammonia + NAD+ + H2O <=> Hydroxylamine + NADH + H+ (R00143, EC 1.7.99.1). Catalysed by nitrite reductase (NO-forming) / hydroxylamine reductase: HNO53_00630.
* 2-Nitropropane => Nitrite. Ethylnitronate + Oxygen + Reduced FMN <=> Acetaldehyde + Nitrite + FMN + H2O (R00025, EC 1.13.12.16). Catalysed by nitronate monooxygenase: HNO53_18860.

Other genes on the map:
* HNO53_01055: NarK/NasA family nitrate transporter [K02575]
* HNO53_01065: MFS transporter [K02575]
* HNO53_01080: MFS transporter [K02575]
* HNO53_06265: MFS transporter [K02575]

Modules complete in this genome:
* Denitrification, nitrate => nitrogen (M00529)
* Dissimilatory nitrate reduction, nitrate => ammonia (M00530)
